Fatty Acid Degradation in Mesorhizobium plurifarium
Subsystem of EMBL GEMs Mesorhizobium plurifarium, a genome-scale metabolic model of Mesorhizobium plurifarium. It holds 3 reactions and 5 genes.
The model file names no subsystems; reactions are grouped by the subsystem or pathway that their identifiers have in BiGG, VMH, KEGG or MetaCyc, so a group may be only a fragment of its pathway.

1. Acyl-CoA dehydrogenase (butanoyl-CoA), EC 1.3.99.2
   Crotonoyl-CoA + H+ + NADH -> Butanoyl-CoA + NAD+  (cytosol)
   Genes: MPLDJ20_RS05660 [WP_040981839_1] or MPLDJ20_RS30250 [WP_040990577_1]

2. Acyl-CoA dehydrogenase (hexanoyl-CoA), EC 1.3.1.44
   H+ + Trans-Hex-2-enoyl-CoA + NADH -> Hexanoyl-CoA (n-C6:0CoA) + NAD+  (cytosol)
   Genes: MPLDJ20_RS05660 [WP_040981839_1]

3. Fatty acid  CoA ligase  tetradecanoate
   ATP + CoA + Tetradecanoate (n-C14:0) -> AMP + Diphosphate + Tetradecanoyl-CoA (n-C14:0CoA)  (cytosol)
   Genes: MPLDJ20_RS00400 [WP_040979928_1] or MPLDJ20_RS07265 [WP_040982623_1] or MPLDJ20_RS30650 [WP_040990692_1]